MapMan bin: Redox homeostasis > ascorbate-based redox regulation > ascorbate metabolism > apoplastic ascorbate oxidase (AAO)
Species: Oryza sativa Japonica Group
Database: MapMan bin assignment (MapMan store resource 541)
Identifier: 10.5.8.4
Parent bin: Redox homeostasis > ascorbate-based redox regulation > ascorbate metabolism

Genes assigned to this bin (4):
LOC4341335, LOC4341337, LOC4346875, LOC4347518
